Carbon fixation pathways in prokaryotes - Alistipes finegoldii
KEGG pathway afd00720
Organism: Alistipes finegoldii (Prokaryotes > Bacteria > Bacteroidota > Alistipes)
The steps and any description are KEGG's general ones. This genome's genes are matched to them by orthology.
Class: Metabolism > Energy metabolism

[Reductive citrate cycle (Arnon-Buchanan cycle) (module M00173, partly present)]
(1) Acetyl-CoA => Pyruvate. 2 Reduced ferredoxin + Acetyl-CoA + CO2 + 2 H+ <=> 2 Oxidized ferredoxin + Pyruvate + CoA (R01196, EC 1.2.7.1, 1.2.7.11). Catalysed by 2-oxoglutarate/2-oxoacid ferredoxin oxidoreductase subunit alpha: Alfi_0047, Alfi_3271; 2-oxoglutarate/2-oxoacid ferredoxin oxidoreductase subunit beta: Alfi_0048, Alfi_3270; pyruvate-ferredoxin/flavodoxin oxidoreductase: Alfi_0159. Alternatively: Pyruvate + CoA + Oxidized flavodoxin <=> Acetyl-CoA + CO2 + Reduced flavodoxin (R10866, EC 1.2.8.1). Catalysed by pyruvate-ferredoxin/flavodoxin oxidoreductase: Alfi_0159.
(2) Pyruvate => Phosphoenolpyruvate. ATP + Pyruvate + Orthophosphate <=> AMP + Phosphoenolpyruvate + Diphosphate (R00206, EC 2.7.9.1). Catalysed by pyruvate, orthophosphate dikinase: Alfi_0243.
(3) Phosphoenolpyruvate => Oxaloacetate. Reaction R00345. No gene is listed for this step.
* Alternative to steps 2-3: Pyruvate => Oxaloacetate. ATP + Pyruvate + HCO3- <=> ADP + Orthophosphate + Oxaloacetate (R00344, EC 6.4.1.1). Catalysed by pyruvate carboxylase subunit B: Alfi_2971.
(4) Oxaloacetate => (S)-Malate. (S)-Malate + NAD+ <=> Oxaloacetate + NADH + H+ (R00342, EC 1.1.1.37). Catalysed by malate dehydrogenase: Alfi_0936, Alfi_1169.
(5) (S)-Malate <=> Fumarate. (S)-Malate <=> Fumarate + H2O (R01082, EC 4.2.1.2). Catalysed by fumarate hydratase, class I: Alfi_1174.
(6) Fumarate <=> Succinate. Quinone + Succinate <=> Hydroquinone + Fumarate (R02164, EC 1.3.5.1). Catalysed by succinate dehydrogenase flavoprotein subunit: Alfi_2237; succinate dehydrogenase iron-sulfur subunit: Alfi_2236; succinate dehydrogenase cytochrome b subunit: Alfi_2238.
(7) Succinate => Succinyl-CoA. Reaction R00405. No gene is listed for this step.
(8) Succinyl-CoA => 2-Oxoglutarate. 2 Reduced ferredoxin + Succinyl-CoA + CO2 + 2 H+ <=> 2 Oxidized ferredoxin + 2-Oxoglutarate + CoA (R01197, EC 1.2.7.11, 1.2.7.3). Catalysed by 2-oxoglutarate/2-oxoacid ferredoxin oxidoreductase subunit alpha: Alfi_0047, Alfi_3271; 2-oxoglutarate/2-oxoacid ferredoxin oxidoreductase subunit beta: Alfi_0048, Alfi_3270; 2-oxoglutarate ferredoxin oxidoreductase subunit delta: Alfi_3272; 2-oxoglutarate ferredoxin oxidoreductase subunit gamma: Alfi_3269.
(9) 2-Oxoglutarate => Isocitrate. Reaction R00267. No gene is listed for this step.
(10) Isocitrate => cis-Aconitate. Reaction R01900. No gene is listed for this step.
(11) cis-Aconitate => Citrate. Reaction R01325. No gene is listed for this step.
(12) Citrate => (3S)-Citryl-CoA. Reaction R01322. No gene is listed for this step.
(13) (3S)-Citryl-CoA => Oxaloacetate + Acetyl-CoA. Reaction R00354. No gene is listed for this step.

[Further reactions]
* (S)-Methylmalonyl-CoA => (R)-Methylmalonyl-CoA. (R)-Methylmalonyl-CoA <=> (S)-Methylmalonyl-CoA (R02765, EC 5.1.99.1). Catalysed by methylmalonyl-CoA/ethylmalonyl-CoA epimerase: Alfi_2933.
* (R)-Methylmalonyl-CoA <=> Succinyl-CoA (R00833, EC 5.4.99.2). Catalysed by methylmalonyl-CoA mutase: Alfi_2389, Alfi_2390.
* 10-Formyltetrahydrofolate => 5,10-Methenyltetrahydrofolate. 5,10-Methenyltetrahydrofolate + H2O <=> 10-Formyltetrahydrofolate + H+ (R01655, EC 3.5.4.9). Catalysed by methylenetetrahydrofolate dehydrogenase (NADP+) / methenyltetrahydrofolate cyclohydrolase: Alfi_2333.
* 5,10-Methenyltetrahydrofolate => 5,10-Methylenetetrahydrofolate. 5,10-Methylenetetrahydrofolate + NADP+ <=> 5,10-Methenyltetrahydrofolate + NADPH (R01220, EC 1.5.1.5). Catalysed by methylenetetrahydrofolate dehydrogenase (NADP+) / methenyltetrahydrofolate cyclohydrolase: Alfi_2333.
* 5,10-Methylenetetrahydrofolate => 5-Methyltetrahydrofolate. 5-Methyltetrahydrofolate + NAD+ <=> 5,10-Methylenetetrahydrofolate + NADH + H+ (R07168, EC 1.5.1.54). Catalysed by methylenetetrahydrofolate reductase (NADH): Alfi_0415.
* Acetyl phosphate <=> Acetate. ATP + Acetate <=> ADP + Acetyl phosphate (R00315, EC 2.7.2.1). Catalysed by acetate kinase: Alfi_0121.
